One subsystem of Path2Models BMID000000140610, a genome-scale metabolic model of Schizophyllum commune (strain H4-8 / FGSC 9210): 44 reactions and 37 genes.
The model assigns no subsystems; reactions are grouped by the KEGG pathway of their KEGG reaction, so a group may be only a fragment of its pathway. Arrows are two-way because the pipeline did not curate directions.

- L-argininium(1+) + fumarate(2-) <-> (N(omega)-L-arginino)succinate(1-) in the intracellular. 2-(Nomega-L-arginino)succinate arginine-lyase (fumarate-forming) (EC 4.3.2.1), encoded by SCHCODRAFT_02606130 [SCHCODRAFT_81368].
- H(+) + diphosphate(3-) + AMP + (N(omega)-L-arginino)succinate(1-) <-> L-citrulline zwitterion + ATP + L-aspartate(1-) in the intracellular. L-Citrulline:L-aspartate ligase (AMP-forming) (EC 6.3.4.5), encoded by SCHCODRAFT_02494852 [SCHCODRAFT_67333].
- H(+) + L-citrulline zwitterion + phosphate <-> L-ornithinium(1+) + carbamoyl phosphate(2-) in the intracellular. Carbamoyl-phosphate:L-ornithine carbamoyltransferase (EC 2.1.3.3), encoded by SCHCODRAFT_02506090 [SCHCODRAFT_85316].
- H2O + L-argininium(1+) <-> L-ornithinium(1+) + urea in the intracellular. L-Arginine amidinohydrolase (EC 3.5.3.1), encoded by SCHCODRAFT_02608151 [SCHCODRAFT_13992].
- H2O + N(2)-acetyl-L-ornithine zwitterion <-> L-ornithinium(1+) + acetate in the intracellular. N2-Acetyl-L-ornithine amidohydrolase (EC 3.5.1.14, 3.5.1.16), encoded by SCHCODRAFT_02522616 [SCHCODRAFT_51621] or SCHCODRAFT_01102722 [SCHCODRAFT_11960].
- L-ornithinium(1+) + N-acetyl-L-glutamate(2-) <-> N(2)-acetyl-L-ornithine zwitterion + L-glutamate in the intracellular. N2-Acetyl-L-ornithine:L-glutamate N-acetyltransferase (EC 2.3.1.35), encoded by SCHCODRAFT_01102722 [SCHCODRAFT_11960] or SCHCODRAFT_02522616 [SCHCODRAFT_51621].
- 2-oxoglutarate + N(2)-acetyl-L-ornithine zwitterion <-> 2-acetamido-5-oxopentanoate + L-glutamate in the intracellular. N2-Acetyl-L-ornithine:2-oxoglutarate aminotransferase (EC 2.6.1.11), encoded by SCHCODRAFT_02623952 [SCHCODRAFT_72393].
- H(+) + N-acetyl-L-gamma-glutamyl phosphate(3-) + NADPH <-> 2-acetamido-5-oxopentanoate + NADP(+) + phosphate in the intracellular. N-acetyl-L-glutamate-5-semialdehyde:NADP+ 5-oxidoreductase (phosphrylating) (EC 1.2.1.38), encoded by SCHCODRAFT_02641725 [SCHCODRAFT_70935].
- H2O + NADP(+) + L-glutamate <-> H(+) + NH4(+) + 2-oxoglutarate + NADPH in the intracellular. L-Glutamate:NADP+ oxidoreductase (deaminating) (EC 1.4.1.13, 1.4.1.2, 1.4.1.3, 1.4.1.4), encoded by SCHCODRAFT_02637838 [SCHCODRAFT_69850] or SCHCODRAFT_02614458 [SCHCODRAFT_66501] or SCHCODRAFT_02607326 [SCHCODRAFT_74235].
- H2O + NAD(+) + L-glutamate <-> H(+) + NADH(2-) + NH4(+) + 2-oxoglutarate in the intracellular. L-glutamate:NAD+ oxidoreductase (deaminating) (EC 1.4.1.2, 1.4.1.3, 1.4.1.4), encoded by SCHCODRAFT_02614458 [SCHCODRAFT_66501] or SCHCODRAFT_02637838 [SCHCODRAFT_69850] or SCHCODRAFT_02607326 [SCHCODRAFT_74235].
- L-ornithinium(1+) + 2-oxoglutarate <-> L-glutamic 5-semialdehyde zwitterion + L-glutamate in the intracellular. L-Ornithine:2-oxo-acid aminotransferase (EC 2.6.1.13), encoded by SCHCODRAFT_02621621 [SCHCODRAFT_49013].
- H2O + L-glutamic 5-semialdehyde zwitterion + NAD(+) <-> 2 H(+) + NADH(2-) + L-glutamate in the intracellular. L-Glutamate 5-semialdehyde:NAD+ oxidoreductase (EC 1.5.1.12), encoded by SCHCODRAFT_02621114 [SCHCODRAFT_71606].
- H(+) + L-glutamine zwitterion + ADP + phosphate <-> NH4(+) + ATP + L-glutamate in the intracellular. L-Glutamate:ammonia ligase (ADP-forming) (EC 6.3.1.2), encoded by SCHCODRAFT_02605551 [SCHCODRAFT_74705] or SCHCODRAFT_02621941 [SCHCODRAFT_80259].
- 2 H2O + (S)-1-pyrroline-5-carboxylate + NAD(+) <-> H(+) + NADH(2-) + L-glutamate in the intracellular. (S)-1-pyrroline-5-carboxylate:NAD+ oxidoreductase (EC 1.5.1.-, 1.5.1.12), encoded by SCHCODRAFT_02621114 [SCHCODRAFT_71606].
- 2 H2O + (S)-1-pyrroline-5-carboxylate + NADP(+) <-> H(+) + NADPH + L-glutamate in the intracellular. (S)-1-pyrroline-5-carboxylate:NADP+ oxidoreductase (EC 1.5.1.12), encoded by SCHCODRAFT_02621114 [SCHCODRAFT_71606].
- H(+) + CoA + N-acetyl-L-glutamate(2-) <-> acetyl-CoA(4-) + L-glutamate in the intracellular. acetyl-CoA:L-glutamate N-acetyltransferase (EC 2.1.4.1, 2.3.1.1), encoded by SCHCODRAFT_01102722 [SCHCODRAFT_11960] or SCHCODRAFT_02528761 [SCHCODRAFT_73505].
- 2-oxoglutarate + 4-hydroxy-L-glutamate(1-) <-> L-glutamate + D-4-hydroxy-2-oxoglutarate in the intracellular. L-erythro-4-hydroxyglutamate:2-oxoglutarate aminotransferase (EC 2.6.1.1, 2.6.1.23), encoded by SCHCODRAFT_02611066 [SCHCODRAFT_42521] or SCHCODRAFT_02606113 [SCHCODRAFT_65913].
- 4-hydroxy-L-glutamate(1-) + oxaloacetate <-> D-4-hydroxy-2-oxoglutarate + D-aspartate(1-) in the intracellular. D-Aspartate:2-oxoglutarate aminotransferase (EC 2.6.1.21), encoded by SCHCODRAFT_02611066 [SCHCODRAFT_42521] or SCHCODRAFT_02606113 [SCHCODRAFT_65913].
- ATP + L-glutamate <-> L-gamma-glutamyl phosphate(2-) + ADP in the intracellular. ATP:L-glutamate 5-phosphotransferase (EC 2.7.2.11), encoded by SCHCODRAFT_01187679 [SCHCODRAFT_81545].
- H(+) + L-gamma-glutamyl phosphate(2-) + NADPH <-> L-glutamic 5-semialdehyde zwitterion + NADP(+) + phosphate in the intracellular. L-glutamate-5-semialdehyde:NADP+ 5-oxidoreductase (phosphorylating) (EC 1.2.1.41), encoded by SCHCODRAFT_02665190 [SCHCODRAFT_54944].
- 2 H(+) + (S)-1-pyrroline-5-carboxylate + NADPH <-> L-proline + NADP(+) in the intracellular. L-Proline:NADP+ 5-oxidoreductase (EC 1.5.1.2), encoded by SCHCODRAFT_02606221 [SCHCODRAFT_74558].
- H(+) + H(+) + NADPH + 1-pyrroline-3-hydroxy-5-carboxylate <-> NADP(+) + trans-4-hydroxy-L-proline zwitterion in the intracellular. trans-4-Hydroxy-L-proline:NADP+ 5-oxidoreductase (EC 1.5.1.12, 1.5.1.2), encoded by SCHCODRAFT_02606221 [SCHCODRAFT_74558].
- H(+) + H(+) + NADH(2-) + 1-pyrroline-3-hydroxy-5-carboxylate <-> NAD(+) + trans-4-hydroxy-L-proline zwitterion in the intracellular. trans-4-Hydroxy-L-proline:NAD+ 5-oxidoreductase (EC 1.5.1.12, 1.5.1.2), encoded by SCHCODRAFT_02606221 [SCHCODRAFT_74558].
- H(+) + FADH2 + 1-pyrroline-3-hydroxy-5-carboxylate <-> trans-4-hydroxy-L-proline zwitterion + FAD in the intracellular. trans-4-Hydroxy-L-proline:(acceptor) oxidoreductase (EC 1.5.-.-, 1.5.1.12, 1.5.99.8), encoded by SCHCODRAFT_02606221 [SCHCODRAFT_74558].
- H(+) + H(+) + NADH(2-) + (S)-1-pyrroline-5-carboxylate <-> L-proline + NAD(+) in the intracellular. L-Proline:NAD+ 5-oxidoreductase (EC 1.5.1.2, 1.5.99.8), encoded by SCHCODRAFT_02606221 [SCHCODRAFT_74558].
- 2 H2O + NAD(+) + 1-pyrroline-3-hydroxy-5-carboxylate <-> H(+) + NADH(2-) + 4-hydroxy-L-glutamate(1-) in the intracellular. L-1-Pyrroline-3-hydroxy-5-carboxylate:NAD+ oxidoreductase (EC 1.5.1.-, 1.5.1.12), encoded by SCHCODRAFT_02621114 [SCHCODRAFT_71606].
- 2 H2O + NADP(+) + 1-pyrroline-3-hydroxy-5-carboxylate <-> H(+) + 4-hydroxy-L-glutamate(1-) + NADPH in the intracellular. L-1-Pyrroline-3-hydroxy-5-carboxylate:NADP+ oxidoreductase (EC 1.5.1.12), encoded by SCHCODRAFT_02621114 [SCHCODRAFT_71606].
- H2O + L-4-hydroxyglutamate semialdehyde + NAD(+) <-> 2 H(+) + NADH(2-) + 4-hydroxy-L-glutamate(1-) in the intracellular. L-erythro-4-Hydroxyglutamate:NAD+ oxidoreductase (EC 1.5.1.12, 1.5.99.8), encoded by SCHCODRAFT_02621114 [SCHCODRAFT_71606].
- H2O + 4-ammoniobutanal + NAD(+) <-> 2 H(+) + NADH(2-) + 4-aminobutanoate in the intracellular. 4-aminobutanal:NAD+ 1-oxidoreductase (EC 1.2.1.-, 1.2.1.19, 1.2.1.3), encoded by SCHCODRAFT_02606953 [SCHCODRAFT_65657] or SCHCODRAFT_02629080 [SCHCODRAFT_68486] or SCHCODRAFT_02622747 [SCHCODRAFT_83849].
- H2O + 4-ammoniobutanal + NADP(+) <-> 2 H(+) + 4-aminobutanoate + NADPH in the intracellular. 4-Aminobutyraldehyde:NAD+ oxidoreductase (EC 1.2.1.3), encoded by SCHCODRAFT_02606953 [SCHCODRAFT_65657] or SCHCODRAFT_02629080 [SCHCODRAFT_68486] or SCHCODRAFT_02622747 [SCHCODRAFT_83849].
- 2 H(+) + NADH(2-) + 4-acetamidobutanoate <-> 4-acetamidobutanal + H2O + NAD(+) in the intracellular. N4-Acetylaminobutanal:NAD+ oxidoreductase (EC 1.2.1.3), encoded by SCHCODRAFT_02606953 [SCHCODRAFT_65657] or SCHCODRAFT_02629080 [SCHCODRAFT_68486] or SCHCODRAFT_02622747 [SCHCODRAFT_83849].
- H2O + a peptide <-> L-proline + a peptide in the intracellular. R00135 (EC 3.4.11.5), encoded by SCHCODRAFT_02644483 [SCHCODRAFT_71209] or SCHCODRAFT_02642937 [SCHCODRAFT_79439].
- H(+) + AH2 + (S)-1-pyrroline-5-carboxylate <-> L-proline + an oxidized electron acceptor in the intracellular. L-proline:(acceptor) oxidoreductase (EC 1.5.99.8), encoded by SCHCODRAFT_02606221 [SCHCODRAFT_74558].
- H2O + L-glutamine zwitterion <-> NH4(+) + L-glutamate in the intracellular. L-Glutamine amidohydrolase (EC 1.4.1.13, 1.4.7.1, 3.5.1.2, 3.5.1.38, 4.3.3.6, 6.3.5.4, 6.3.5.5), encoded by SCHCODRAFT_02605551 [SCHCODRAFT_74705] or SCHCODRAFT_02621941 [SCHCODRAFT_80259].
- 2 H(+) + urea + H2O <-> CO(2) + 2 NH4(+) in the intracellular. Urea amidohydrolase (EC 3.5.1.5), encoded by SCHCODRAFT_02633738 [SCHCODRAFT_16734].
- H(+) + S-adenosyl-L-methionine <-> CO(2) + S-adenosylmethioninaminium in the intracellular. S-adenosyl-L-methionine carboxy-lyase [(5-deoxy-5-adenosyl)(3-aminopropyl)methylsulfonium-forming] (EC 4.1.1.50), encoded by SCHCODRAFT_02750544 [SCHCODRAFT_85467].
- H(+) + spermidine(3+) + 5'-S-methyl-5'-thioadenosine <-> putrescine + S-adenosylmethioninaminium in the intracellular. S-adenosylmethioninamine:putrescine 3-aminopropyltransferase (EC 2.5.1.16), encoded by SCHCODRAFT_02628453 [SCHCODRAFT_257519].
- H(+) + 5'-S-methyl-5'-thioadenosine + spermine(4+) <-> spermidine(3+) + S-adenosylmethioninaminium in the intracellular. S-adenosylmethioninamine:spermidine 3-aminopropyltransferase (EC 2.5.1.16, 2.5.1.22), encoded by SCHCODRAFT_02628453 [SCHCODRAFT_257519].
- H2O + agmatinium(2+) <-> urea + putrescine in the intracellular. Agmatine amidinohydrolase (EC 3.5.3.11), encoded by SCHCODRAFT_02663006 [SCHCODRAFT_64651] or SCHCODRAFT_01188538 [SCHCODRAFT_85095].
- H(+) + L-ornithinium(1+) <-> putrescine + CO(2) in the intracellular. L-ornithine carboxy-lyase (putrescine-forming) (EC 4.1.1.17), encoded by SCHCODRAFT_02605850 [SCHCODRAFT_81402].
- H2O + 4-guanidiniumylbutanamide(1+) <-> 4-guanidinobutanoic acid zwitterion + NH4(+) in the intracellular. 4-Guanidinobutanamide amidohydrolase (EC 3.5.1.4), encoded by SCHCODRAFT_02632927 [SCHCODRAFT_16313] or SCHCODRAFT_02217214 [SCHCODRAFT_234024] or SCHCODRAFT_02484986 [SCHCODRAFT_50042] or SCHCODRAFT_02641241 [SCHCODRAFT_70724].
- H(+) + creatinine + H2O <-> NH4(+) + N-methylhydantoin in the intracellular. Creatinine iminohydrolase (EC 3.5.4.1, 3.5.4.21), encoded by SCHCODRAFT_02635070 [SCHCODRAFT_78305].
- H2O + N-acetyl-L-citrullinate <-> L-citrulline zwitterion + acetate in the intracellular. N-acetyl-L-citrulline amidohydrolase (EC 3.5.1.16, 3.5.1.-), encoded by SCHCODRAFT_02522616 [SCHCODRAFT_51621].
- ATP + N-acetyl-L-glutamate(2-) <-> N-acetyl-L-gamma-glutamyl phosphate(3-) + ADP in the intracellular. ATP:N-acetyl-L-glutamate 5-phosphotransferase (EC 2.7.2.8), encoded by SCHCODRAFT_02641725 [SCHCODRAFT_70935].

Genes: SCHCODRAFT_02633738, SCHCODRAFT_02494852, SCHCODRAFT_02606130, SCHCODRAFT_02614458, SCHCODRAFT_02637838, SCHCODRAFT_02607326, SCHCODRAFT_02605551, SCHCODRAFT_02621941, SCHCODRAFT_02621114, SCHCODRAFT_02628453, SCHCODRAFT_02750544, SCHCODRAFT_02506090, SCHCODRAFT_02608151, SCHCODRAFT_01102722, SCHCODRAFT_02528761, SCHCODRAFT_02641725, SCHCODRAFT_02623952, SCHCODRAFT_02522616, SCHCODRAFT_02621621, SCHCODRAFT_02606221, SCHCODRAFT_02644483, SCHCODRAFT_02642937, SCHCODRAFT_02611066, SCHCODRAFT_02606113, SCHCODRAFT_02632927, SCHCODRAFT_02217214, SCHCODRAFT_02484986, SCHCODRAFT_02641241, SCHCODRAFT_02663006, SCHCODRAFT_01188538, SCHCODRAFT_02605850, SCHCODRAFT_01187679, SCHCODRAFT_02665190, SCHCODRAFT_02606953, SCHCODRAFT_02629080, SCHCODRAFT_02622747, SCHCODRAFT_02635070

Subsystem: Arginine and proline metabolism